Starch and sucrose metabolism - Amycolatopsis cynarae
KEGG pathway acyn00500
Organism: Amycolatopsis cynarae (Prokaryotes > Bacteria > Actinomycetota > Amycolatopsis)
Projected from a reference pathway through KEGG orthologs, so not all of it need apply to this organism.
Only part of this genome's gene assignments is listed here.
Class: Metabolism > Carbohydrate metabolism

[Trehalose biosynthesis, D-glucose-1P => trehalose (module M00565, partly present)]
1) D-Glucose 1-phosphate => ADP-glucose. Reaction R00948.
2) ADP-glucose => Amylose. Reaction R02421.
3) Amylose <=> Starch (R02110, EC 2.4.1.18). Catalysed by 1,4-alpha-glucan branching enzyme: glgB (ORV05_26780).
4) Starch => Maltodextrin. Starch + n H2O <=> (n+1) Maltodextrin (R11261, EC 3.2.1.68). Catalysed by isoamylase: glgX (ORV05_26735), glgX (ORV05_26750).
5) Maltodextrin <=> 1-alpha-D-[(1->4)-alpha-D-Glucosyl](n-1)-alpha-D-glucopyranoside (R01824, EC 5.4.99.15). Catalysed by (1->4)-alpha-D-glucan 1-alpha-D-glucosylmutase: treY (ORV05_26740).
6) 1-alpha-D-[(1->4)-alpha-D-Glucosyl](n-1)-alpha-D-glucopyranoside => alpha,alpha-Trehalose. 1-alpha-D-[(1->4)-alpha-D-Glucosyl](n-1)-alpha-D-glucopyranoside + H2O <=> alpha,alpha-Trehalose + Maltodextrin (R11256, EC 3.2.1.141). Catalysed by maltooligosyltrehalose trehalohydrolase: treZ (ORV05_26745).

[Further reactions]
* Starch => D-Glucose 1-phosphate. Starch + Orthophosphate <=> Amylose + D-Glucose 1-phosphate (R02111, EC 2.4.1.1). Catalysed by glycogen phosphorylase: glgP (ORV05_03895); 4-alpha-glucanotransferase: malQ (ORV05_26730).
* Cellobiose => D-Glucose. Cellobiose + H2O <=> 2 D-Glucose (R00306, EC 3.2.1.21). Catalysed by beta-glucosidase: ORV05_17775; beta-glucosidase: ORV05_26970.
* Cellodextrin => Cellobiose + D-Glucose. Cellodextrin + (n-2) H2O <=> (n-2) D-Glucose + Cellobiose (R02887, EC 3.2.1.21). Catalysed by beta-glucosidase: ORV05_17775; beta-glucosidase: ORV05_26970.
* Starch <=> Dextrin + Maltose (R02112, EC 3.2.1.1). Catalysed by maltose alpha-D-glucosyltransferase / alpha-amylase: treS (ORV05_26770).
* Maltose <=> alpha,alpha-Trehalose (R01557, EC 5.4.99.16). Catalysed by maltose alpha-D-glucosyltransferase / alpha-amylase: treS.
* Maltose => D-Glucose + Amylose. Amylose + n D-Glucose <=> n Maltose (R05196, EC 2.4.1.25). Catalysed by 4-alpha-glucanotransferase: malQ.
* Maltodextrin => Maltose. Maltodextrin + H2O <=> Maltose (R11262, EC 3.2.1.1). Catalysed by maltose alpha-D-glucosyltransferase / alpha-amylase: treS.
* beta-D-Glucoside => D-Glucose. beta-D-Glucoside + H2O <=> D-Glucose + ROH (R03527, EC 3.2.1.21). Catalysed by beta-glucosidase: ORV05_17775; beta-glucosidase: ORV05_26970.

[Modules complete in this genome]
* Glycogen biosynthesis, glucose-1P => glycogen/starch (M00854)
